71388.4 (emmamglass/ProbioticsAndWomensHealth), a genome-scale metabolic model of Vibrio halioticoli: subsystems with one or two reactions
The model file names no subsystems; reactions are grouped by the subsystem or pathway that their identifiers have in BiGG, VMH, KEGG or MetaCyc, so a group may be only a fragment of its pathway.
The model names genes by KEGG entries, such as pbs:Plabr_0659. These are probably homologs, not this organism's own genes.

Sphingolipid metabolism
1. Sulfatide sulfohydrolase (rxn06798_c), EC 3.1.6.1, 3.1.6.8
   Sulfatide + H2O ⇌ Cerebroside + Sulfate + H+  (cytosol)
   Genes: pbs:Plabr_0659 or salt:AO058_02270 or pbor:BSF38_01642 or vir:X953_15095 or brx:BH708_16095

superpathway of cytosolic glycolysis (plants), pyruvate dehydrogenase and TCA cycle
1. 2-Oxoglutarate dehydrogenase complex (rxn17745_c), EC 1.2.1.M9, 1.2.4.2, 1.8.1.4
   2-Oxoglutarate + NAD + CoA ⇌ Succinyl-CoA + NADH + CO2  (cytosol)
   Genes: vbr:A6E01_09205 or vbr:A6E01_10600 or vbr:A6E01_09210

Biosynthesis of ansamycins
1. rxn04448 (rxn04448_c), EC 4.2.1.144
   AminoDHS → AHBA + H2O + H+  (cytosol)
   Genes: dfe:Dfer_3211
2. 1-deoxy-1-imino-D-erythrose 4-phosphate synthase (rxn38499_c), EC 2.2.1.1
   Aminofructose 6-phosphate + ribose-5-phosphate ⇌ Iminoerythrose 4-phosphate + Sedoheptulose7-phosphate  (cytosol)
   Genes: vbr:A6E01_11025

Caprolactam degradation
1. epsilon-Caprolactone lactonohydrolase (rxn02663_c), EC 3.1.1.-, 3.1.1.17
   2-Oxepanone + H2O → 6-Hydroxyhexanoate + H+  (cytosol)
   Genes: hbc:AEM38_14050 or marb:CJ263_04675 or kphy:AOZ06_24390 or lmoi:VV02_08280 or psl:Psta_4204 or lmoi:VV02_16325
2. N-cyclohexylformamide hydro-lyase (rxn04023_c), EC 4.2.1.103
   N-Cyclohexylformamide + H+ ⇌ Cyclohexyl isocyanide + H2O  (cytosol)
   Genes: phh:AFB00_20095

Ethylbenzene degradation
1. R05506 (rxn33363_c), EC 2.3.1.-, 2.3.1.16
   Benzoyl acetyl-CoA + CoA ⇌ Benzoyl-CoA + Acetyl-CoA  (cytosol)
   Genes: vbr:A6E01_08580 or vbr:A6E01_12980

acetyl-CoA fermentation to butanoate II
1. (S)-3-Hydroxybutanoyl-CoA:NADP+ oxidoreductase (rxn03861_c), EC 1.1.1.157, 1.1.1.36
   3-Hydroxybutanoyl-CoA + NADP ⇌ NADPH + H+ + Acetoacetyl-CoA  (cytosol)
   Genes: cale:FDN13_06035

molybdenum cofactor biosynthesis
1. ATP:molybdopterin adenylyltransferase (rxn16574_c), EC 2.7.7.75
   Molybdopterin + ATP ⇌ 5'-O-{[({[(5aR,8R,9aR)-2-amino-4-oxo-6-sulfanyl-7-sulfido-3,5,5a,8,9a,10-hexahydro-4H-pyrano[3,2-g]pteridin-8-yl]methoxy}phosphinato)oxy]phosphinato}adenosine + PPi  (cytosol)
   Genes: vbr:A6E01_04185 or hol:HORIV_60920 or rpne:NCTC8284_03738
2. Adenylyl-Molybdopterin:Molybdate Molybdate Transferase (Amp-Forming) (rxn16583_c), EC 2.10.1.1
   Molybdate + 5'-O-{[({[(5aR,8R,9aR)-2-amino-4-oxo-6-sulfanyl-7-sulfido-3,5,5a,8,9a,10-hexahydro-4H-pyrano[3,2-g]pteridin-8-yl]methoxy}phosphinato)oxy]phosphinato}adenosine + H+ ⇌ Mo-molybdopterin + H2O + AMP  (cytosol)
   Genes: ttp:E6P07_05175 or vbr:A6E01_07770 or vbr:A6E01_14605 or aai:AARI_04680 or ssal:SPISAL_00235 or iva:Isova_2221

ribose phosphorylation
1. D-Ribose Pyranase (rxn11775_c), EC 5.-.-.-, 5.4.99.-, 5.4.99.62
   Ribose ⇌ beta-D-Ribofuranose  (cytosol)
   Genes: vbr:A6E01_18600 or xho:A9255_15395

Biosynthesis of type II polyketide backbone
1. R09265 (rxn16125_c), EC 4.2.1.-
   7,9,12-Octaketide intermediate 2 ⇌ 7,9,12-Octaketide intermediate 3 + 2 H2O  (cytosol)
   Genes: cai:Caci_3550

cyanate degradation
1. Carbonic acid hydro-lyase (rxn37640_c), EC 4.2.1.1
   H+ + H2CO3 ⇌ H2O + CO2  (cytosol)
   Genes: cij:WG74_12380 or asip:AQUSIP_11000 or dey:HYN24_00520 or vbr:A6E01_10590

pyruvate fermentation to acetate and lactate I
1. Pyruvate Dehydrogenase (rxn30418_c), EC 1.2.1.-, 1.2.1.M10, 1.2.4.1
   NAD + CoA + Pyruvate ⇌ NADH + CO2 + Acetyl-CoA  (cytosol)
   Genes: vbr:A6E01_10600 or vfi:VF_2181 or awd:AWOD_I_0417

glycerol degradation V
1. Phosphoenolpyruvate:glycerone phosphotransferase (rxn00745_c), EC 2.7.1.121
   Glycerone + Phosphoenolpyruvate → Pyruvate + Glycerone-phosphate  (cytosol)
   Genes: vsh:BSZ05_25030 or vsh:BSZ05_25035 or lne:FZC33_06400 or agg:C1N71_06580 or frn:F1C15_02330

N-Glycan biosynthesis
1. GDPmannose:dolichyl-phosphate O-beta-D-mannosyltransferase (rxn05918_c), EC 2.4.1.83
   GDP-mannose + Dolichyl phosphate + H+ ⇌ Dolichyl phosphate D-mannose + GDP  (cytosol)
   Genes: bvo:Pan97_49090 or thig:FE785_08585 or mag:amb1082 or nph:NP_4658A

Fluorobenzoate degradation
1. 5-fluoromuconolactone lactonohydrolase (rxn07908_c), EC 3.1.1.45
   5-Fluoromuconolactone + H2O ⇌ F- + 2 H+ + Maleylacetate  (cytosol)
   Genes: cap:CLDAP_13410 or vcc:FAZ90_06805
2. 4-fluoromuconolactone lactonohydrolase (rxn07909_c), EC 3.1.1.45
   4-Fluoromuconolactone + H2O ⇌ 2 H+ + F- + Maleylacetate  (cytosol)
   Genes: cap:CLDAP_13410 or vcc:FAZ90_06805

Kdo transfer to lipid IVA III (Chlamydia)
1. Cmp-3-Deoxy-D-Manno-Oct-2-Ulosonate:(Kdo)2-Lipid Iva 3-Deoxy-D-Manno-Oct-2-Ulosonate Transferase [(2->8) Glycosidic Bond-Forming] (rxn16607_c), EC 2.4.99.14
   CMP-KDO + kdo2-lipid iva ⇌ Kdo3-lipid IVA + CMP + H+  (cytosol)
   Genes: hor:Hore_18890 or vbr:A6E01_00865

Naphthalene degradation
1. Alcohol:Nad+ Oxidoreductase (rxn31891_c), EC 1.1.1.1
   (2-Naphthyl)methanol + NAD ⇌ 2-Naphthaldehyde + NADH + H+  (cytosol)
   Genes: lkf:DNL43_05005 or vcc:FAZ90_04830 or vbr:A6E01_09965 or gym:GYMC10_3212 or ret:RHE_PF00203 or paa:Paes_1246 or reh:H16_B1699
2. 1-Hydroxymethylnaphthalene:Nad+ Oxidoreductase (rxn04726_c), EC 1.1.1.1
   1-Naphthalenemethanol + NAD ⇌ 1-Naphthaldehyde + NADH + H+  (cytosol)
   Genes: lkf:DNL43_05005 or vcc:FAZ90_04830 or vbr:A6E01_09965 or gym:GYMC10_3212 or ret:RHE_PF00203 or paa:Paes_1246 or reh:H16_B1699

enterobacterial common antigen biosynthesis
1. Udp-N-Acetyl-D-Glucosamine:Undecaprenyl-Phosphate N-Acetyl-D-Glucosamine Phosphotransferase (rxn08040_c), EC 2.7.8.33
   UDP-N-acetylglucosamine + Undecaprenylphosphate ⇌ Undecaprenyl diphospho N-acetyl-glucosamine + UMP  (cytosol)
   Genes: gur:Gura_3046 or vct:JV59_14210

D-Arginine and D-ornithine metabolism
1. Ornithine Racemase (rxn00472_c), EC 5.1.1.10, 5.1.1.12, 5.1.1.9
   Ornithine ⇌ D-Ornithine  (cytosol)
   Genes: ocy:OSSY52_14890

C5-Branched dibasic acid metabolism
1. Itaconate--CoA ligase (ADP-forming) (rxn30152_c), EC 6.2.1.5
   Itaconate + ATP + CoA ⇌ Itaconyl-CoA + ADP + Phosphate  (cytosol)
   Genes: vbr:A6E01_09200 or vsh:BSZ05_10310

Synthesis and degradation of ketone bodies
1. 3-Hydroxybutanoate:Nad+ Oxidoreductase, Glyoxysome (rxn34633_c), EC 1.1.1.30
   (R)-3-Hydroxybutanoate + NAD ⇌ NADH + H+ + Acetoacetate  (cytosol)
   Genes: byi:BYI23_D000320

Steroid degradation
1. 5-androstene-3,17-dione delta5-delta4-isomerase (rxn16802_c), EC 5.3.3.1
   5-Androstene-3,17-dione ⇌ Androstenedione  (cytosol)
   Genes: thu:AC731_018315
2. Androsta-1,4-Diene-3,17-Dione,Nadh:Oxygen Oxidoreductase (9Alpha-Hydroxylating) (rxn16701_c), EC 1.14.13.142
   1,4-Androstadiene-3,17-dione + NADH + O2 + H+ → 9alpha-Hydroxyandrosta-1,4-diene-3,17-dione + H2O + NAD  (cytosol)
   Genes: aqs:DKK66_00835

Glycosphingolipid biosynthesis - ganglio series
1. N-Acetyl-D-galactosaminyl-(N-acetylneuraminyl)-D-galactosyl-D- glucosylceramide N-acetylhexosaminohydrolase (rxn15478_c), EC 3.2.1.52
   GM2 + H2O ⇌ N-Acetyl-beta-D-galactosamine + GM3  (cytosol)
   Genes: vbr:A6E01_10475 or vbr:A6E01_03615

unsaturated, even numbered fatty acid beta-oxidation
1. Atech2 (rxn32636_c), EC 4.2.1.119, 4.2.1.17, 4.2.1.55
   3-Hydroxybutanoyl-CoA ⇌ H2O + Crotonyl-CoA  (cytosol)
   Genes: dex:HWD60_13890

Bisphenol degradation
1. 2,4'-dihydroxyacetophenone oxidoreductase (C-C-bond-cleaving) (rxn00968_c), EC 1.13.11.41
   Resacetophenone + O2 → Formate + 2 H+ + 4-Hydroxybenzoate  (cytosol)
   Genes: kfl:Kfla_3147

base-degraded thiamine salvage
1. 4-amino-5-aminomethyl-2-methylpyrimidine aminohydrolase (rxn16839_c), EC 3.5.99.2
   NH3 + Toxopyrimidine → (4-amino-2-methylpyrimidin-5-yl)methanaminium + H2O + H+  (cytosol)
   Genes: vbr:A6E01_15345

Phosphonate and phosphinate metabolism
1. acetyl-CoA:demethylphosphinothricin N-acetyltransferase (rxn14043_c), EC 2.3.1.-, 2.3.1.183
   Demethylphosphinothricin + Acetyl-CoA ⇌ N-Adpt + CoA + H+  (cytosol)
   Genes: mmaa:FR932_05245
2. Phosphonoacetate phosphonohydrolase (rxn00228_c), EC 3.11.1.2
   Fosfonet + H2O → Phosphate + Acetate + H+  (cytosol)
   Genes: sphx:E5675_16840

superpathway of seleno-compound metabolism
1. O3-Acetyl-L-serine acetate-lyase (adding hydrogen sulfide) (rxn35480_c), EC 2.5.1.47
   O-Acetyl-L-serine + Selenide ⇌ Acetate + Selenocysteine  (cytosol)
   Genes: vbr:A6E01_04290 or thap:FNC98_15825 or pfla:Pflav_073950 or vbr:A6E01_09450

Clavulanic acid biosynthesis
1. clavulanate:NADP+ oxidoreductase (rxn14321_c)
   Clavulanate-9-aldehyde + NADPH + H+ ⇌ Clavulanate + NADP  (cytosol)
   Genes: sclf:BB341_07840

S-methyl-5'-thioadenosine degradation III
1. S-Methyl-5'-Thioadenosine Amidohydrolase (rxn16503_c), EC 3.5.4.31
   H2O + H+ + 5-Methylthioadenosine ⇌ 5'-Deoxy-5'-methylthioinosine + NH3  (cytosol)
   Genes: euu:ADJ67_05330

beta-alanine biosynthesis II
1. Propionate--Coa Ligase (rxn28089_c), EC 6.2.1.1, 6.2.1.17
   ATP + CoA + Propionate → PPi + AMP + H+ + Propionyl-CoA  (cytosol)
   Genes: vbr:A6E01_12220

Styrene degradation
1. Acrylamidase (rxn38278_c), EC 3.5.1.4
   Acrylamide + H2O → Acrylate + NH3  (cytosol)
   Genes: lagg:B0E33_10030 or bbe:BBR47_52900
2. NIT2 (NITRILASE 2) (rxn31354_c), EC 3.5.5.1
   NH3 + PACT → Benzyl cyanide + 2 H2O + H+  (cytosol)
   Genes: pat:Patl_0189

superpathway of (Kdo)2-lipid A biosynthesis
1. D-Arabinose-5-Phosphate Aldose-Ketose-Isomerase (rxn32044_c), EC 5.3.1.13
   D-Ribulose5-phosphate ⇌ D-Arabinose5-phosphate  (cytosol)
   Genes: vbr:A6E01_11420

Penicillin and cephalosporin biosynthesis
1. rxn02896 (rxn02896_c), EC 5.1.1.17
   Isopenicillin N ⇌ Penicillin N  (cytosol)
   Genes: vbr:A6E01_03875

Xylene degradation
1. 2-Hydroxy-5-Methyl-Cis,Cis-Muconate 2-Oxo-5-Methyl-Cis-Muconate Isomerase (rxn03690_c), EC 5.3.2.-
   2-Hydroxy-5-methyl-cis,cis-muconate ⇌ 2-Oxo-5-methyl-cis-muconate  (cytosol)
   Genes: bhk:B4U37_13925

Carbon fixation pathways in prokaryotes
1. Propanoyl-Coa:Nadp+ 2-Oxidoreductase, Nucleus (rxn35427_c), EC 1.3.1.-, 1.3.1.84
   NADP + Propionyl-CoA ⇌ NADPH + H+ + Acrylyl-CoA  (cytosol)
   Genes: vbr:A6E01_12985

L-lysine biosynthesis I
1. Dihydrodipicolinic Acid Synthase (rxn19487_c), EC 4.2.1.52
   Pyruvate + L-Aspartate4-semialdehyde → 2 H2O + H+ + Dihydrodipicolinate  (cytosol)

nitrogen fixation I (ferredoxin)
1. NITROGENASE-RXN (rxn20289_c), EC 1.18.6.1
   8 Reduced-ferredoxins + 16 H2O + 16 ATP + N2 ⇌ 8 Oxidized-ferredoxins + 16 ADP + 16 Phosphate + 2 NH3 + 6 H+ + H2  (cytosol)

superpathway of fatty acid biosynthesis initiation (E. coli)
1. Malonyl-[Acyl-Carrier-Protein] Carboxy-Lyase (rxn08861_c), EC 2.3.1.-, 2.3.1.41, 4.1.1.-
   Malonyl-acyl-carrierprotein- ⇌ CO2 + Acetyl-ACP  (cytosol)

iron reduction and absorption
1. RXN-9458.ce (rxn25583_c)
   2 Fe2+ [extracellular] ⇌ 2 Fe2+ [cytosol]

nitrate reduction I (denitrification)
1. Trans-Rxn0-239.Cp (rxn09004_c)
   Nitrite [extracellular] + Nitrate [extracellular] ⇌ Nitrite [cytosol] + Nitrate [cytosol]

L-methionine biosynthesis IV (archaea)
1. rxn41427_c, EC 2.8.1.m
   3 H+ + H2S + L-Aspartate4-semialdehyde + 2 Reduced-ferredoxins ⇌ H2O + Homocysteine + 2 Oxidized-ferredoxins  (cytosol)